A KEGG organism pathway
Organism: Streptococcus agalactiae NEM316 (serotype III) (Prokaryotes > Bacteria > Bacilli > Streptococcus)
Genes are placed on KEGG's reference pathway by orthology. The organism may not use every step.

[Genes]
* rRNA-16s (rRNA-16s-1): rRNA-16s [K01977]
* rRNA-16s (rRNA-16s-2): rRNA-16s [K01977]
* rRNA-16s (rRNA-16s-3): rRNA-16s [K01977]
* rRNA-16s (rRNA-16s-4): rRNA-16s [K01977]
* rRNA-16s (rRNA-16s-5): rRNA-16s [K01977]
* rRNA-16s (rRNA-16s-6): rRNA-16s [K01977]
* rRNA-16s (rRNA-16s-7): rRNA-16s [K01977]
* rRNA-23s (rRNA-23s-1): rRNA-23s [K01980]
* rRNA-23s (rRNA-23s-2): rRNA-23s [K01980]
* rRNA-23s (rRNA-23s-3): rRNA-23s [K01980]
* rRNA-23s (rRNA-23s-4): rRNA-23s [K01980]
* rRNA-23s (rRNA-23s-5): rRNA-23s [K01980]
* rRNA-23s (rRNA-23s-6): rRNA-23s [K01980]
* rRNA-23s (rRNA-23s-7): rRNA-23s [K01980]
* rRNA-5s (rRNA-5s-1): rRNA-5s [K01985]
* rRNA-5s (rRNA-5s-2): rRNA-5s [K01985]
* rRNA-5s (rRNA-5s-3): rRNA-5s [K01985]
* rRNA-5s (rRNA-5s-4): rRNA-5s [K01985]
* rRNA-5s (rRNA-5s-5): rRNA-5s [K01985]
* rRNA-5s (rRNA-5s-6): rRNA-5s [K01985]
* rRNA-5s (rRNA-5s-7): rRNA-5s [K01985]
* gbs1225: Unknown [K02945]
* rpsB: ribosomal protein S2 [K02967]
* rpsC: ribosomal protein S3 [K02982]
* rpsD: 30S ribosomal protein S4 [K02986]
* rpsE: ribosomal protein S5 [K02988]
* rpsF: 30S ribosomal protein S6 [K02990]
* rpsG: ribosomal protein S7 [K02992]
* rpsH: ribosomal protein S8 [K02994]
* rpsI: ribosomal protein S9 [K02996]
* rpsJ: ribosomal protein S10 [K02946]
* rpsK: 30S ribosomal protein S11 [K02948]
* rpsL: ribosomal protein S12 [K02950]
* rpsM: ribosomal protein S13 [K02952]
* gbs0071: ribosomal protein S14 [K02954]
* gbs1798: 30S ribosomal protein S14 [K02954]
* rpsO: ribosomal protein S15 [K02956]
* rpsP: 30S ribosomal protein S16 [K02959]
* rpsQ: ribosomal protein S17 [K02961]
* rpsR: 30S ribosomal protein S18 [K02963]
* rpsS: ribosomal protein S19 [K02965]
* rpsT: 30S ribosomal protein S20 [K02968]
* rpsU: ribosomal protein S21 [K02970]
* rplA: ribosomal protein L1 [K02863]
* rplB: ribosomal protein L2 [K02886]
* rplC: ribosomal protein L3 [K02906]
* rplD: ribosomal protein L4 [K02926]
* rplE: ribosomal protein L5 [K02931]
* rplF: ribosomal protein L6 [K02933]
* rplI: 50S ribosomal protein L9 [K02939]
* rplJ: Ribosomal protein L10 [K02864]
* rplK: ribosomal protein L11 [K02867]
* rplL: ribosomal protein L7/L12 [K02935]
* rplM: 50S ribosomal protein L13 [K02871]
* rplN: ribosomal protein L14 [K02874]
* rplO: ribosomal protein L15 [K02876]
* rplP: ribosomal protein L16 [K02878]
* rplQ: 50S ribosomal protein L17 [K02879]
* rplR: ribosomal protein L18 [K02881]
* gbs0587: ribosomal protein L19 [K02884]
* rplT: 50S ribosomal protein L20 [K02887]
* rpl21: 50S ribosomal protein L21 [K02888]
* rplV: ribosomal protein L22 [K02890]
* rplW: ribosomal protein L23 [K02892]
* rplX: ribosomal protein L24 [K02895]
* gbs1438: 50S ribosomal protein L27 [K02899]
* rpmV: 50S ribosomal protein L28 [K02902]
* rpmC: ribosomal protein L29 [K02904]
* rpmD: ribosomal protein L30 [K02907]
* gbs0581: 50S ribosomal protein L31 [K02909]
* rpmF: 50S ribosomal protein L32 [K02911]
* rpmG: 50S Ribosomal protein L33 [K02913]
* rpmH: ribosomal protein L34 [K02914]
* rpmI: 50S ribosomal protein L35 [K02916]
* gbs0081: ribosomal protein L36 [K02919]

The pathway described above: Ribosome - Streptococcus agalactiae NEM316 (serotype III)
KEGG pathway san03010
Class: Genetic Information Processing > Translation
